A KEGG organism pathway
Organism: Streptomyces mobaraensis (Prokaryotes > Bacteria > Actinomycetota > Streptomyces)
Derived from the reference map by orthology, which does not show that the pathway is active here.
Only part of this genome's gene assignments is listed here.

## Reactions
Tetracycline => Chlortetracycline. Tetracycline + FADH2 + Cl- + Oxygen + H+ <=> Chlortetracycline + FAD + 2 H2O (R11478, EC 1.14.19.49). Catalysed by tetracycline 7-halogenase / FADH2 O2-dependent halogenase: J7W19_30865.

The pathway described above: Biosynthesis of type II polyketide products - Streptomyces mobaraensis
KEGG pathway smob01057
Class: Metabolism > Metabolism of terpenoids and polyketides
